A KEGG organism pathway
Organism: Propionibacterium acidifaciens (Prokaryotes > Bacteria > Actinomycetota > Propionibacterium)
The steps and any description are KEGG's general ones. This genome's genes are matched to them by orthology.

Reaction sequence 1
(1) alpha-D-Glucose => alpha-D-Glucose 6-phosphate. Polyphosphate + alpha-D-Glucose <=> Polyphosphate + alpha-D-Glucose 6-phosphate (R02189, EC 2.7.1.63). Catalysed by polyphosphate glucokinase: EGX94_05465.
(2) alpha-D-Glucose 6-phosphate <=> D-Fructose 6-phosphate (R13199, EC 5.3.1.9). Catalysed by glucose-6-phosphate isomerase: EGX94_07735.
(3) D-Fructose 6-phosphate => D-Fructose 1,6-bisphosphate. ATP + D-Fructose 6-phosphate <=> ADP + D-Fructose 1,6-bisphosphate (R00756, EC 2.7.1.11). Catalysed by 6-phosphofructokinase 1: EGX94_06655; 6-phosphofructokinase 2: EGX94_05050; ATP-dependent phosphofructokinase / diphosphate-dependent phosphofructokinase: EGX94_11460.
(4) D-Fructose 1,6-bisphosphate <=> Glycerone phosphate + D-Glyceraldehyde 3-phosphate (R01068, EC 4.1.2.13). Catalysed by fructose-bisphosphate aldolase, class I: EGX94_06395; fructose-bisphosphate aldolase, class II: EGX94_04620, EGX94_04900, EGX94_05430.
(5) Glycerone phosphate <=> D-Glyceraldehyde 3-phosphate. D-Glyceraldehyde 3-phosphate <=> Glycerone phosphate (R01015, EC 5.3.1.1). Catalysed by triosephosphate isomerase (TIM): EGX94_04615, EGX94_10130.
(6) D-Glyceraldehyde 3-phosphate <=> 3-Phospho-D-glyceroyl phosphate. D-Glyceraldehyde 3-phosphate + Orthophosphate + NAD+ <=> 3-Phospho-D-glyceroyl phosphate + NADH + H+ (R01061, EC 1.2.1.12). Catalysed by glyceraldehyde 3-phosphate dehydrogenase (phosphorylating): gap (EGX94_10120).
(7) 3-Phospho-D-glyceroyl phosphate <=> 3-Phospho-D-glycerate. ATP + 3-Phospho-D-glycerate <=> ADP + 3-Phospho-D-glyceroyl phosphate (R01512, EC 2.7.2.3). Catalysed by phosphoglycerate kinase: pgk (EGX94_10125).
(8) 3-Phospho-D-glycerate <=> 2-Phospho-D-glycerate. 2-Phospho-D-glycerate <=> 3-Phospho-D-glycerate (R01518, EC 5.4.2.11). Catalysed by 2,3-bisphosphoglycerate-dependent phosphoglycerate mutase: EGX94_00065, EGX94_04670, EGX94_06450.
(9) 2-Phospho-D-glycerate <=> Phosphoenolpyruvate. 2-Phospho-D-glycerate <=> Phosphoenolpyruvate + H2O (R00658, EC 4.2.1.11). Catalysed by enolase 1/2/3: EGX94_03745.
(10) Phosphoenolpyruvate => Pyruvate. ATP + Pyruvate <=> ADP + Phosphoenolpyruvate (R00200, EC 2.7.1.40). Catalysed by pyruvate kinase: pyk (EGX94_09905).

Reaction sequence 2
(1) Pyruvate + Thiamin diphosphate => 2-(alpha-Hydroxyethyl)thiamine diphosphate. Pyruvate + Thiamin diphosphate <=> 2-(alpha-Hydroxyethyl)thiamine diphosphate + CO2 (R00014, EC 1.2.4.1). Catalysed by pyruvate dehydrogenase E1 component: aceE (EGX94_00765).
(2) 2-(alpha-Hydroxyethyl)thiamine diphosphate + Enzyme N6-(lipoyl)lysine <=> [Dihydrolipoyllysine-residue acetyltransferase] S-acetyldihydrolipoyllysine + Thiamin diphosphate (R03270, EC 1.2.4.1). Catalysed by pyruvate dehydrogenase E1 component: aceE.
(3) [Dihydrolipoyllysine-residue acetyltransferase] S-acetyldihydrolipoyllysine <=> Acetyl-CoA + Enzyme N6-(dihydrolipoyl)lysine. Acetyl-CoA + Enzyme N6-(dihydrolipoyl)lysine <=> CoA + [Dihydrolipoyllysine-residue acetyltransferase] S-acetyldihydrolipoyllysine (R02569, EC 2.3.1.12). Catalysed by pyruvate dehydrogenase E2 component (dihydrolipoyllysine-residue acetyltransferase): sucB (EGX94_02860).
* Alternative to steps 1-3: Pyruvate => Acetyl-CoA. Pyruvate + CoA + NAD+ <=> Acetyl-CoA + CO2 + NADH + H+ (R00209, EC 1.2.1.104). Catalysed by pyruvate dehydrogenase E1 component: aceE; dihydrolipoyl dehydrogenase: lpdA (EGX94_00055); pyruvate dehydrogenase E2 component (dihydrolipoyllysine-residue acetyltransferase): sucB. Alternatively: 2 Reduced ferredoxin + Acetyl-CoA + CO2 + 2 H+ <=> 2 Oxidized ferredoxin + Pyruvate + CoA (R01196, EC 1.2.7.1, 1.2.7.11). Catalysed by 2-oxoglutarate/2-oxoacid ferredoxin oxidoreductase subunit alpha: EGX94_09315; 2-oxoglutarate/2-oxoacid ferredoxin oxidoreductase subunit beta: EGX94_09310; pyruvate-ferredoxin/flavodoxin oxidoreductase: nifJ (EGX94_05840), nifJ (EGX94_10690). Alternatively: Pyruvate + CoA + Oxidized flavodoxin <=> Acetyl-CoA + CO2 + Reduced flavodoxin (R10866, EC 1.2.8.1). Catalysed by pyruvate-ferredoxin/flavodoxin oxidoreductase: nifJ.
(4) Enzyme N6-(dihydrolipoyl)lysine <=> Enzyme N6-(lipoyl)lysine. Enzyme N6-(dihydrolipoyl)lysine + NAD+ <=> Enzyme N6-(lipoyl)lysine + NADH + H+ (R07618, EC 1.8.1.4). Catalysed by dihydrolipoyl dehydrogenase: lpdA.

Further reactions
* alpha-D-Glucose <=> beta-D-Glucose (R01602, EC 5.1.3.3). Catalysed by aldose 1-epimerase: EGX94_08285.
* beta-D-Glucose => beta-D-Glucose 6-phosphate. Polyphosphate + beta-D-Glucose <=> Polyphosphate + beta-D-Glucose 6-phosphate (R02187, EC 2.7.1.63). Catalysed by polyphosphate glucokinase: EGX94_05465.
* alpha-D-Glucose 6-phosphate <=> beta-D-Glucose 6-phosphate (R02739, EC 5.3.1.9). Catalysed by glucose-6-phosphate isomerase: EGX94_07735.
* alpha-D-Glucose 6-phosphate <=> beta-D-Fructose 6-phosphate (R02740, EC 5.3.1.9). Catalysed by glucose-6-phosphate isomerase: EGX94_07735.
* D-Fructose 6-phosphate <=> D-Fructose 1,6-bisphosphate. Diphosphate + D-Fructose 6-phosphate <=> Orthophosphate + D-Fructose 1,6-bisphosphate (R00764, EC 2.7.1.90). Catalysed by diphosphate-dependent phosphofructokinase: EGX94_12200; ATP-dependent phosphofructokinase / diphosphate-dependent phosphofructokinase: EGX94_11460.
* Pyruvate <=> Phosphoenolpyruvate. ATP + Pyruvate + Orthophosphate <=> AMP + Phosphoenolpyruvate + Diphosphate (R00206, EC 2.7.9.1). Catalysed by pyruvate, orthophosphate dikinase: EGX94_05200.
* (S)-Lactate <=> Pyruvate. (S)-Lactate + NAD+ <=> Pyruvate + NADH + H+ (R00703, EC 1.1.1.27). Catalysed by L-lactate dehydrogenase: EGX94_05375.
* D-Glucose 1-phosphate <=> alpha-D-Glucose 6-phosphate (R00959, EC 5.4.2.2). Catalysed by phosphoglucomutase: EGX94_00165.

Name of this pathway: Glycolysis / Gluconeogenesis - Propionibacterium acidifaciens
KEGG pathway pacd00010
Class: Metabolism > Carbohydrate metabolism

Glycolysis is the process of converting glucose into pyruvate and generating small amounts of ATP (energy) and NADH (reducing power). It is a central pathway that produces important precursor metabolites: six-carbon compounds of glucose-6P and fructose-6P and three-carbon compounds of glycerone-P, glyceraldehyde-3P, glycerate-3P, phosphoenolpyruvate, and pyruvate. Acetyl-CoA, another important precursor metabolite, is produced by oxidative decarboxylation of pyruvate. When the enzyme genes of this pathway are examined in completely sequenced genomes, the reaction steps of three-carbon compounds from glycerone-P to pyruvate form a conserved core module, which is found in almost all organisms and which sometimes contains operon structures in bacterial genomes. Gluconeogenesis is a synthesis pathway of glucose from noncarbohydrate precursors. It is essentially a reversal of glycolysis with minor variations of alternative paths.

Modules complete in this genome
* Glycolysis, core module involving three-carbon compounds (M00002)
* Glycolysis (Embden-Meyerhof pathway), glucose => pyruvate (M00001)
* Pyruvate oxidation, pyruvate => acetyl-CoA (M00307)
